Organism: Homo sapiens

Predicted complexes listed under this subunit:
DTNB, [this subunit] [hu.MAP]
DTNB, DR1, [this subunit] [hu.MAP]
CATSPER4, [this subunit], TRAF4 [hu.MAP3]
DTNB, [this subunit], KIF2C, RAB11FIP5 [hu.MAP]
DTNB, C1orf122, [this subunit], RAB11FIP5 [hu.MAP, hu.MAP2]

Subunit: SGF29